Organism: Homo sapiens

Components:
ARHGAP4 (Rho GTPase-activating protein 4, UniProt P98171)
CCDC122 (Coiled-coil domain-containing protein 122, UniProt Q5T0U0)
FAM167A (Protein FAM167A, UniProt Q96KS9)
TSGA10 (Testis-specific gene 10 protein, UniProt Q9BZW7)
NYNRIN (Protein NYNRIN, UniProt Q9P2P1)

hu.MAP: huMAP3_14404.1
Evidence: machine learning method evidence used in automatic assertion (ECO:0008004)

Complex: Predicted complex ARHGAP4-CCDC122-FAM167A-NYNRIN and others
Complex Portal accession: CPX-19777